Homologous recombination - Candidatus Sarcina troglodytae
KEGG pathway sarj03440
Organism: Candidatus Sarcina troglodytae (Prokaryotes > Bacteria > Clostridia > Sarcina)
The steps and any description are KEGG's general ones. This genome's genes are matched to them by orthology.
Class: Genetic Information Processing > Replication and repair

Genes
  recJ (HH195_08385): single-stranded-DNA-specific exonuclease RecJ [K07462; EC 3.1.-.-]
  ssb (HH195_11320): single-stranded DNA-binding protein [K03111]
  recF (HH195_00020): DNA replication/repair protein RecF [K03629]
  recO (HH195_08180): DNA repair protein RecO [K03584]
  recR (HH195_00395): recombination protein RecR [K06187]
  recA (HH195_06660): recombinase RecA [K03553]
  polA (HH195_08110): DNA polymerase I [K02335; EC 2.7.7.7]
  ruvA (HH195_08000): Holliday junction branch migration protein RuvA [K03550]
  ruvB (HH195_07995): Holliday junction branch migration DNA helicase RuvB [K03551; EC 5.6.2.4]
  recG (HH195_06945): ATP-dependent DNA helicase RecG [K03655; EC 5.6.2.4]
  HH195_08770: ATP-dependent RecD-like DNA helicase [K03581; EC 3.1.11.5]
  dnaE (HH195_00895): DNA polymerase III subunit alpha [K02337; EC 2.7.7.7]
  dnaE (HH195_00900): DNA polymerase III subunit alpha [K02337; EC 2.7.7.7]
  HH195_06750: PolC-type DNA polymerase III [K03763; EC 2.7.7.7]
  HH195_00010: DNA polymerase III subunit beta [K02338; EC 2.7.7.7]
  dnaX (HH195_00385): DNA polymerase III subunit gamma/tau [K02343; EC 2.7.7.7]
  holA (HH195_08295): DNA polymerase III subunit delta [K02340; EC 2.7.7.7]
  HH195_09930: DNA polymerase III subunit delta' [K02341; EC 2.7.7.7]
  HH195_06630: 3'-5' exonuclease [K02342; EC 2.7.7.7]
  priA (HH195_07015): primosomal protein N' [K04066; EC 5.6.2.4]
